A KEGG organism pathway
Organism: Guyparkeria halophila (Prokaryotes > Bacteria > other Gammaproteobacteria > Guyparkeria)
Genes are placed on KEGG's reference pathway by orthology. The organism may not use every step.

Reactions
Malonyl-CoA + Acyl-carrier protein => Malonyl-[acyl-carrier protein]. Malonyl-CoA + Acyl-carrier protein <=> CoA + Malonyl-[acyl-carrier protein] (R01626, EC 2.3.1.39). Catalysed by [acyl-carrier-protein] S-malonyltransferase: fabD (GM160_03420).
Apo-[acyl-carrier protein] => Acyl-carrier protein. CoA + Apo-[acyl-carrier protein] <=> Adenosine 3',5'-bisphosphate + Acyl-carrier protein (R01625, EC 2.7.8.7). Catalysed by holo-[acyl-carrier protein] synthase: GM160_05710.

Other genes on the map
acpP (GM160_03430): acyl carrier protein [K02078]
GM160_05525: acyl carrier protein [K02078]
GM160_05535: acyl carrier protein [K02078]
GM160_06220: acyl carrier protein [K02078]

Name of this pathway: Mycolic acid biosynthesis - Guyparkeria halophila
KEGG pathway ghl00074
Class: Metabolism > Lipid metabolism
